superpathway of pyrimidine deoxyribonucleotides de novo biosynthesis

Organism: Chromochloris zofingiensis
Source: CzofingiensisCyc enzyme list, placed on PMN pathways by enzyme name (computationally predicted pathway/genome database)

Identifier: PWY-7211
Pathway class: Pyrimidine Deoxyribonucleotide De Novo Biosynthesis
Sub-pathways: UTP and CTP de novo biosynthesis; UMP biosynthesis I; superpathway of pyrimidine ribonucleotides de novo biosynthesis; pyrimidine deoxyribonucleotides de novo biosynthesis I
Linked pathways: L-glutamine -> L-glutamine biosynthesis I; L-aspartate -> L-aspartate biosynthesis

Summary (from the reference record of this pathway):
General Background Pyrimidine and purine nucleoside triphosphates are the activated precursors of DNA and RNA. The pyrimidine deoxyribonucleoside triphosphate dCTP and dTTP are incorporated into DNA while the ribonucleoside triphosphates CTP and UTP are incorporated into RNA. In addition, their diphosphates form activated derivatives of other molecules, such as UDP-α-D-glucose, CMP-3-deoxy-β-D-manno-octulosonate and dTDP-α-D-fucopyranose, for use in biosynthesis of polysaccharides, glycoproteins and phospholipids [PMID 9576794, 12369616, 16024685, 16669783]. In addition to de novo biosynthesis, salvage pathways reutilize exogenous free bases and nucleosides and some of the resulting pyrimidine nucleotides can enter the de novo biosynthesis pathways (see pyrimidine ribonucleosides salvage I, pyrimidine nucleobases salvage I and pyrimidine deoxyribonucleosides salvage). The de novo biosynthetic pathways consume relatively large amounts of high energy phosphate and reducing power, and thus organisms prefer to use salvage pathways when possible. However, the de novo biosynthetic pathways are necessary when exogenous precursors are limiting. In order to conserve resources, the de novo pathways are regulated both by allosteric enzymes and at the gene expression level. These essential, evolutionarily conserved biosynthetic and salvage pathways are found in both prokaryotes and eukaryotes. The pyrimidine nucleotide de novo biosynthetic pathway derives in part from the central metabolic precursors oxaloacetate and D-ribose 5-phosphate. L-aspartate, a precursor of pyrimidine ribonucleotides, is derived from oxaloacetate, which is generated in the TCA cycle. About This Pathway This superpathway illustrates the universal do novo biosynthetic route for producing pyrimidine ribonucleotides (CDP and UDP), and the most common route in which these ribonucleotides are converted to the deoxyribonucleotides, including the DNA-specific thymine deoxyribonucleoside triphosphate dTTP. This pathway is universal, and is found in archaea, bacteria, fungi, plants and animals. Deoxyribonucleotides are synthesized by reduction of ribonucleotides at the C2' position, which in this pathway is catalyzed by the rate-limiting enzyme EC 1.17.4.1, ribonucleoside-diphosphate reductase. Since this enzyme, which plays a central role in DNA replication and repair, can only perform the reduction of nucleoside-diphosphates, the conversion of the product of de novo biosynthesis, UMP, to a deoxyuridine form requires phosphorylation to UDP followed by reduction to dUDP. Likewise, reduction of the first cytidine-nucleotide that is formed de novo, CTP, to a deoxycytidine form requires dephosphorylation to CDP followed by reduction to dCDP. Formation of the DNA-specific end product dTTP requires reductive methylation of dUMP to dTMP by 5,10-methylenetetrahydropteroyl mono-L-glutamate catalyzed by thymidylate synthase (EC 2.1.1.45). The enzyme only accepts the mono-phosphorylated form dUMP. Thus, the first deoxyuridine nucleotide that is formed, dUDP, needs to be converted to the monophosphate form. This is done in two steps - phosphorylation to dUTP, followed by the removal of a diphosphate group, resulting in dUMP. Once dTMP is formed, two phosphorylations follow to form dTTP. The first step is catalyzed by the highly specific thymidylate kinase, while the second step is catalyzed by the broad substrate range enzyme nucleoside diphosphate kinase. In organisms that contain the enzyme dCTP deaminase (EC 3.5.4.13"), a second route forms dUMP from dCDP. dCDP is phosphorylated to dCTP, followed by deamination to dUTP and hydrolysis to dUMP (see pyrimidine deoxyribonucleotides de novo biosynthesis II).

Steps:
[UMP biosynthesis I]
1. 2 ATP + L-glutamine + hydrogen carbonate + H2O => L-glutamate + carbamoyl phosphate + 2 ADP + phosphate + 2 H+ (EC 6.3.5.5; CARBPSYN-RXN)
   enzyme: carbamoyl phosphate synthetase, encoded by Cz09g15100, Cz14g20250
2. L-aspartate + carbamoyl phosphate => H+ + N-carbamoyl-L-aspartate + phosphate (EC 2.1.3.2; ASPCARBTRANS-RXN)
   enzyme: aspartate carbamoyltransferase, encoded by Cz08g24150
3. H+ + N-carbamoyl-L-aspartate => (S)-dihydroorotate + H2O (EC 3.5.2.3; DIHYDROOROT-RXN)
   enzyme: dihydroorotase, encoded by Cz16g22110
4. an electron-transfer quinone + (S)-dihydroorotate [in] => an electron-transfer quinol + orotate [in] (EC 1.3.5.2; DIHYDROOROTATE-DEHYDROGENASE-RXN; location: inner membrane (sensu Gram-negative Bacteria))
   enzyme: dihydroorotate dehydrogenase, encoded by UNPLg00543, Cz12g00100, Cz14g00280
5. 5-phospho-α-D-ribose 1-diphosphate + orotate => orotidine 5'-phosphate + diphosphate (EC 2.4.2.10; OROPRIBTRANS-RXN)
   enzyme: orotate phosphoribosyltransferase, encoded by Cz04g15140
6. orotidine 5'-phosphate + H+ => UMP + CO2 (EC 4.1.1.23; OROTPDECARB-RXN)
   enzyme: orotidine-5'-phosphate decarboxylase, encoded by Cz04g15140
[UTP and CTP de novo biosynthesis]
7. ATP + UMP => ADP + UDP (EC 2.7.4.22, 2.7.4.14; RXN-12002)
   enzyme: UMP kinase, encoded by Cz09g16130, Cz10g18160
8. ATP + UDP => ADP + UTP (EC 2.7.4.6; UDPKIN-RXN)
   no enzyme is linked to this step in the database
9. ATP + UTP + L-glutamine + H2O => 2 H+ + ADP + phosphate + CTP + L-glutamate (EC 6.3.4.2; CTPSYN-RXN)
   enzyme: CTP synthetase, encoded by Cz14g10040
[pyrimidine deoxyribonucleotides de novo biosynthesis I]
10. UDP + a reduced thioredoxin => dUDP + an oxidized thioredoxin + H2O (EC 1.17.4.1; UDPREDUCT-RXN)
   enzyme: ribonucleoside-diphosphate reductase, encoded by UNPLg00243, UNPLg00244, Cz02g24230, Cz10g19230, Cz10g18250, UNPLg00035
11. ATP + dUDP => ADP + dUTP (EC 2.7.4.6; DUDPKIN-RXN)
   no enzyme is linked to this step in the database
12. dUTP + H2O => H+ + dUMP + diphosphate (EC 3.6.1.23, 3.6.1.9; DUTP-PYROP-RXN)
   enzyme: dUTP diphosphatase, encoded by Cz05g17080, Cz07g15060
13. a 5,10-methylenetetrahydrofolate + dUMP => dTMP + a 7,8-dihydrofolate (EC 2.1.1.45; THYMIDYLATESYN-RXN)
   enzyme: thymidylate synthase, encoded by Cz03g17210, Cz02g07010
14. ATP + dTMP => ADP + dTDP (EC 2.7.4.12, 2.7.4.13, 2.7.4.9; DTMPKI-RXN)
   enzyme: dTMP kinase, encoded by Cz01g01200
15. ATP + dTDP => ADP + dTTP (EC 2.7.4.6; DTDPKIN-RXN)
   no enzyme is linked to this step in the database
16. H2O + CTP => H+ + phosphate + CDP (EC 3.6.1.15; RXN-12195)
   no enzyme is linked to this step in the database
17. CDP + a reduced thioredoxin => dCDP + an oxidized thioredoxin + H2O (EC 1.17.4.1; CDPREDUCT-RXN)
   enzyme: ribonucleoside-diphosphate reductase, encoded by UNPLg00243, UNPLg00244, Cz02g24230, Cz10g19230, Cz10g18250, UNPLg00035
18. ATP + dCDP => ADP + dCTP (EC 2.7.4.6; DCDPKIN-RXN)
   no enzyme is linked to this step in the database

Genes (22): Cz09g15100, Cz14g20250, Cz08g24150, Cz16g22110, UNPLg00543, Cz12g00100, Cz14g00280, Cz04g15140, Cz09g16130, Cz10g18160, Cz14g10040, UNPLg00243, UNPLg00244, Cz02g24230, Cz10g19230, Cz10g18250, UNPLg00035, Cz05g17080, Cz07g15060, Cz03g17210, Cz02g07010, Cz01g01200
